Organism: Lotus japonicus
Source: MapMan bin assignment (PLAZA 5.0)

Genes assigned to this bin (1):
- Lj3g0014966

MapMan bin: Solute transport > primary active transport > V-type ATPase complex > peripheral V1 subcomplex > subunit A
Identifier: 24.1.1.2.1
Parent bin: Solute transport > primary active transport > V-type ATPase complex > peripheral V1 subcomplex
